Organism: Arabidopsis thaliana
Source: MapMan bin assignment (PLAZA 5.0)

Genes assigned to this bin (1):
- PTAC5 (plastid transcriptionally active 5)

MapMan bin: RNA biosynthesis > organelle machinery > RNA polymerase activities > plastid-encoded RNA polymerase (PEP) complex > regulatory co-factor components > component TAC5
Identifier: 15.6.1.2.3.1
Parent bin: RNA biosynthesis > organelle machinery > RNA polymerase activities > plastid-encoded RNA polymerase (PEP) complex > regulatory co-factor components
